Organism: Oryza glaberrima
Source: PlantRegMap

Genes with the motif in their promoter (899):
ORGLA02G0165300, EPlOGLG00000014064, EPlOGLG00000022390, EPlOGLG00000021900, EPlOGLG00000005693, EPlOGLG00000017552, ORGLA12G0093800, ORGLA03G0131800, ORGLA03G0125200, ORGLA03G0084700, EPlOGLG00000028817, EPlOGLG00000005086, EPlOGLG00000040664, EPlOGLG00000040303, EPlOGLG00000027116, ORGLA06G0192600, ORGLA05G0083800, ORGLA04G0258500, EPlOGLG00000017501, EPlOGLG00000038390, EPlOGLG00000014668, EPlOGLG00000009071, EPlOGLG00000004706, EPlOGLG00000039666, EPlOGLG00000030496,
EPlOGLG00000040839, EPlOGLG00000008656, EPlOGLG00000016977, ORGLA09G0037000, EPlOGLG00000014290, ORGLA09G0141800, EPlOGLG00000007058, EPlOGLG00000036626, EPlOGLG00000020966, EPlOGLG00000038622, EPlOGLG00000027407, EPlOGLG00000031628, EPlOGLG00000025739, ORGLA01G0236100, ORGLA04G0120600, ORGLA07G0161400, ORGLA03G0388100, ORGLA04G0278500, EPlOGLG00000024920, EPlOGLG00000008286, ORGLA01G0000700, EPlOGLG00000016203, ORGLA02G0177500, EPlOGLG00000009739, EPlOGLG00000002253,
EPlOGLG00000029979, ORGLA02G0085600, ORGLA01G0273000, EPlOGLG00000000723, EPlOGLG00000010195, EPlOGLG00000006871, EPlOGLG00000007828, EPlOGLG00000009690, ORGLA10G0003100, ORGLA08G0124900, EPlOGLG00000039770, EPlOGLG00000012951, EPlOGLG00000007045, EPlOGLG00000028957, EPlOGLG00000008104, EPlOGLG00000006067, EPlOGLG00000020403, ORGLA07G0050800, EPlOGLG00000006034, ORGLA08G0102500, ORGLA09G0129000, EPlOGLG00000016279, EPlOGLG00000008084, EPlOGLG00000011084, EPlOGLG00000029027,
ORGLA02G0154200, EPlOGLG00000030781, EPlOGLG00000010309, EPlOGLG00000016656, ORGLA11G0138400, ORGLA09G0007700, ORGLA03G0361100, ORGLA06G0160100, EPlOGLG00000009057, ORGLA02G0067900, EPlOGLG00000027567, EPlOGLG00000036123, EPlOGLG00000019071, ORGLA09G0095000, EPlOGLG00000004903, EPlOGLG00000009694, ORGLA04G0023000, EPlOGLG00000037175, ORGLA08G0076300, EPlOGLG00000008784, EPlOGLG00000038357, ORGLA01G0044100, ORGLA01G0312900, G17-1, ORGLA01G0326200,
ORGLA12G0047100, EPlOGLG00000005265, EPlOGLG00000018122, ORGLA09G0003800, EPlOGLG00000040465, ORGLA10G0017600, EPlOGLG00000011004, ORGLA03G0125900, EPlOGLG00000025341, ORGLA07G0053800, EPlOGLG00000027869, EPlOGLG00000021436, EPlOGLG00000032575, EPlOGLG00000003402, EPlOGLG00000016419, ORGLA06G0055300, ORGLA08G0159700, EPlOGLG00000014966, EPlOGLG00000009642, ORGLA08G0036300, ORGLA01G0230200, ORGLA10G0055500, EPlOGLG00000026016, EPlOGLG00000011261, ORGLA10G0012500,
ORGLA12G0183400, ORGLA08G0212700, EPlOGLG00000022129, EPlOGLG00000018416, ORGLA04G0197000, EPlOGLG00000027999, EPlOGLG00000023595, ORGLA02G0157500, ORGLA11G0149400, EPlOGLG00000021977, ORGLA12G0040900, ORGLA05G0165400, ORGLA04G0071800, EPlOGLG00000017710, EPlOGLG00000030942, EPlOGLG00000028123, ORGLA03G0135300, EPlOGLG00000031730, EPlOGLG00000012149, ORGLA03G0285100, ORGLA02G0063600, ORGLA03G0252300, EPlOGLG00000024018, ORGLA11G0159900, ORGLA06G0297900,
EPlOGLG00000014761, ORGLA10G0016200, EPlOGLG00000040337, EPlOGLG00000001033, EPlOGLG00000019264, ORGLA02G0035700, EPlOGLG00000018271, EPlOGLG00000002832, ORGLA08G0093200, EPlOGLG00000034090, ORGLA05G0097700, ORGLA02G0108400, EPlOGLG00000012857, EPlOGLG00000037169, EPlOGLG00000007334, EPlOGLG00000013958, ORGLA04G0071900, ORGLA10G0032600, ORGLA06G0295300, EPlOGLG00000014929, EPlOGLG00000007811, EPlOGLG00000008568, EPlOGLG00000032511, ORGLA06G0165300, ORGLA05G0235300,
EPlOGLG00000025652, EPlOGLG00000038336, ORGLA05G0078900, ORGLA05G0131100, EPlOGLG00000040196, ORGLA02G0323700, ORGLA08G0164600, EPlOGLG00000006661, EPlOGLG00000021736, ORGLA09G0016800, EPlOGLG00000022281, EPlOGLG00000038826, ORGLA09G0104000, EPlOGLG00000014909, ORGLA07G0107800, EPlOGLG00000036754, ORGLA02G0199900, ORGLA02G0072800, EPlOGLG00000026079, ORGLA02G0048000, ORGLA07G0088800, EPlOGLG00000002834, EPlOGLG00000039001, ORGLA01G0102200, EPlOGLG00000030523,
EPlOGLG00000024874, EPlOGLG00000016175, EPlOGLG00000013606, EPlOGLG00000038155, EPlOGLG00000013205, EPlOGLG00000023066, EPlOGLG00000031025, EPlOGLG00000008909, EPlOGLG00000030014, ORGLA06G0208500, EPlOGLG00000022015, EPlOGLG00000028202, EPlOGLG00000023854, EPlOGLG00000008890, ORGLA08G0110800, EPlOGLG00000013462, ORGLA04G0193200, EPlOGLG00000039596, EPlOGLG00000009525, EPlOGLG00000023165, ORGLA02G0227000, EPlOGLG00000016989, EPlOGLG00000005911, EPlOGLG00000038126, EPlOGLG00000006329,
EPlOGLG00000001018, EPlOGLG00000014890, ORGLA02G0091000, EPlOGLG00000023671, EPlOGLG00000033341, ORGLA07G0072200, EPlOGLG00000031136, ORGLA02G0203900, EPlOGLG00000014392, EPlOGLG00000036665, EPlOGLG00000010750, ORGLA08G0117900, EPlOGLG00000027097, EPlOGLG00000007295, EPlOGLG00000015670, ORGLA02G0085700, EPlOGLG00000022997, EPlOGLG00000004165, ORGLA08G0225600, ORGLA03G0339100, EPlOGLG00000024025, EPlOGLG00000019712, EPlOGLG00000002822, ORGLA02G0314200, EPlOGLG00000028534,
EPlOGLG00000016511, EPlOGLG00000026595, ORGLA04G0038600, EPlOGLG00000028024, EPlOGLG00000026864, EPlOGLG00000005122, EPlOGLG00000016921, ORGLA01G0158500, EPlOGLG00000025984, EPlOGLG00000001055, EPlOGLG00000023596, ORGLA03G0311300, EPlOGLG00000032619, ORGLA06G0132100, EPlOGLG00000017664, EPlOGLG00000007674, EPlOGLG00000030131, ORGLA11G0161600, ORGLA08G0030200, EPlOGLG00000025328, ORGLA12G0188400, EPlOGLG00000017133, ORGLA09G0035200, ORGLA07G0044200, EPlOGLG00000037038,
ORGLA07G0123300, EPlOGLG00000038839, EPlOGLG00000013580, EPlOGLG00000028561, ORGLA02G0086400, EPlOGLG00000034205, EPlOGLG00000009324, EPlOGLG00000004795, EPlOGLG00000025731, ORGLA10G0020900, EPlOGLG00000012123, ORGLA09G0014700, EPlOGLG00000024530, EPlOGLG00000015333, ORGLA03G0346400, EPlOGLG00000007995, EPlOGLG00000006093, EPlOGLG00000006652, ORGLA10G0007400, ORGLA12G0000900, EPlOGLG00000025183, ORGLA11G0177200, ORGLA03G0298000, ORGLA01G0095900, EPlOGLG00000036265,
ORGLA02G0320000, ORGLA01G0028500, ORGLA06G0065100, ORGLA06G0265400, EPlOGLG00000005669, EPlOGLG00000008077, EPlOGLG00000029942, EPlOGLG00000004633, ORGLA06G0135400, EPlOGLG00000026573, ORGLA01G0175200, EPlOGLG00000018219, EPlOGLG00000010591, EPlOGLG00000029078, EPlOGLG00000002785, ORGLA02G0193900, EPlOGLG00000010938, EPlOGLG00000013183, EPlOGLG00000015658, EPlOGLG00000018370, EPlOGLG00000004889, ORGLA01G0050100, ORGLA01G0090300, EPlOGLG00000008289, EPlOGLG00000029727,
ORGLA04G0086100, EPlOGLG00000027197, ORGLA06G0293700, EPlOGLG00000033680, ORGLA07G0196200, ORGLA06G0169000, ORGLA04G0080600, EPlOGLG00000028896, EPlOGLG00000021948, ORGLA07G0158100, EPlOGLG00000032067, EPlOGLG00000032004, EPlOGLG00000031861, ORGLA12G0196600, EPlOGLG00000037462, EPlOGLG00000013435, ORGLA03G0011200, EPlOGLG00000011258, EPlOGLG00000015934, EPlOGLG00000013121, ORGLA03G0031800, EPlOGLG00000040248, ORGLA11G0121300, ORGLA06G0046900, ORGLA04G0022200,
ORGLA12G0184800, EPlOGLG00000036418, ORGLA07G0194400, EPlOGLG00000013046, EPlOGLG00000001023, ORGLA08G0101100, ORGLA04G0220400, ORGLA04G0195700, EPlOGLG00000012726, ORGLA07G0022600, ORGLA02G0151400, EPlOGLG00000012325, EPlOGLG00000003555, EPlOGLG00000008223, EPlOGLG00000010930, EPlOGLG00000004997, EPlOGLG00000018200, ORGLA06G0031900, EPlOGLG00000036138, ORGLA12G0045600, ORGLA01G0014200, EPlOGLG00000027382, EPlOGLG00000025588, ORGLA12G0044100, EPlOGLG00000023161,
EPlOGLG00000037460, EPlOGLG00000015013, EPlOGLG00000024727, ORGLA07G0136000, EPlOGLG00000013750, EPlOGLG00000003588, EPlOGLG00000031560, ORGLA02G0038000, ORGLA04G0046600, EPlOGLG00000025213, ORGLA04G0278100, ORGLA01G0147500, EPlOGLG00000037168, EPlOGLG00000035956, EPlOGLG00000025011, EPlOGLG00000004476, EPlOGLG00000010885, EPlOGLG00000021310, EPlOGLG00000018355, EPlOGLG00000037204, EPlOGLG00000018390, ORGLA03G0185100, EPlOGLG00000015220, ORGLA03G0274000, EPlOGLG00000006505,
EPlOGLG00000026574, EPlOGLG00000023564, ORGLA01G0254900, EPlOGLG00000034091, EPlOGLG00000025859, EPlOGLG00000004477, EPlOGLG00000029363, ORGLA03G0323800, EPlOGLG00000039054, ORGLA09G0027000, EPlOGLG00000026824, ORGLA03G0115900, EPlOGLG00000000275, ORGLA07G0128400, EPlOGLG00000022848, EPlOGLG00000032259, ORGLA08G0073200, EPlOGLG00000020885, EPlOGLG00000024356, EPlOGLG00000021425, ORGLA01G0098000, EPlOGLG00000035313, ORGLA03G0027200, EPlOGLG00000026745, EPlOGLG00000020786,
EPlOGLG00000013817, EPlOGLG00000024211, ORGLA10G0090200, EPlOGLG00000007032, EPlOGLG00000004215, EPlOGLG00000019490, EPlOGLG00000032965, ORGLA03G0339800, EPlOGLG00000039720, EPlOGLG00000009088, ORGLA04G0232700, ORGLA04G0029000, ORGLA05G0058400, EPlOGLG00000025618, EPlOGLG00000023997, EPlOGLG00000016184, rpl33, ORGLA07G0040300, EPlOGLG00000011817, ORGLA07G0089400, EPlOGLG00000037746, EPlOGLG00000002745, ORGLA08G0177500, ORGLA07G0162800, EPlOGLG00000034201,
EPlOGLG00000010176, EPlOGLG00000005467, EPlOGLG00000039207, ORGLA06G0278300, ORGLA03G0354200, ORGLA01G0365800, EPlOGLG00000009011, ORGLA08G0059800, ORGLA01G0363600, ORGLA03G0402800, EPlOGLG00000021468, EPlOGLG00000039077, EPlOGLG00000003375, ORGLA01G0145200, EPlOGLG00000032632, EPlOGLG00000024206, EPlOGLG00000026660, EPlOGLG00000035427, ORGLA06G0018500, EPlOGLG00000038929, ORGLA03G0188600, ORGLA03G0180100, EPlOGLG00000010443, ORGLA02G0215900, EPlOGLG00000007567,
ORGLA03G0233600, EPlOGLG00000025591, EPlOGLG00000012640, EPlOGLG00000016256, EPlOGLG00000010843, ORGLA01G0293400, EPlOGLG00000007593, EPlOGLG00000009947, EPlOGLG00000037470, EPlOGLG00000034970, ORGLA03G0143800, EPlOGLG00000016738, EPlOGLG00000021171, ORGLA03G0236500, EPlOGLG00000002819, ORGLA06G0006700, EPlOGLG00000014807, ORGLA10G0086300, ORGLA03G0200700, ORGLA05G0066400, EPlOGLG00000036250, ORGLA05G0230400, ORGLA07G0153200, ORGLA04G0244100, EPlOGLG00000017056,
EPlOGLG00000001032, ORGLA02G0235000, EPlOGLG00000027433, ORGLA06G0298200, EPlOGLG00000004349, EPlOGLG00000004418, ORGLA11G0104500, EPlOGLG00000010768, ORGLA03G0388200, ORGLA01G0148400, EPlOGLG00000038393, ORGLA10G0104800, EPlOGLG00000001200, ORGLA01G0078200, EPlOGLG00000005600, EPlOGLG00000031348, ORGLA02G0291100, EPlOGLG00000037844, EPlOGLG00000010202, EPlOGLG00000023996, EPlOGLG00000030967, ORGLA02G0124700, EPlOGLG00000019918, EPlOGLG00000038221, EPlOGLG00000018400,
EPlOGLG00000006727, ORGLA04G0151300, ORGLA12G0058000, EPlOGLG00000006712, ORGLA02G0006000, EPlOGLG00000034200, ORGLA02G0072700, EPlOGLG00000036785, EPlOGLG00000040333, ORGLA05G0031900, EPlOGLG00000016246, EPlOGLG00000019012, ORGLA04G0064800, EPlOGLG00000013932, EPlOGLG00000022536, EPlOGLG00000026238, EPlOGLG00000004935, ORGLA10G0032700, ORGLA07G0227500, EPlOGLG00000012364, ORGLA01G0048600, EPlOGLG00000039551, EPlOGLG00000006493, ORGLA02G0238200, EPlOGLG00000032128,
ORGLA05G0137800, ORGLA05G0149200, EPlOGLG00000004065, EPlOGLG00000026991, EPlOGLG00000000392, EPlOGLG00000030480, EPlOGLG00000016988, EPlOGLG00000034951, EPlOGLG00000017255, EPlOGLG00000002922, EPlOGLG00000026178, EPlOGLG00000009753, ORGLA03G0181200, EPlOGLG00000002940, EPlOGLG00000017087, EPlOGLG00000028001, EPlOGLG00000009912, EPlOGLG00000010670, EPlOGLG00000015268, EPlOGLG00000040266, ORGLA07G0047400, EPlOGLG00000025665, ORGLA06G0106500, EPlOGLG00000007066, ORGLA01G0103200,
ORGLA12G0052000, EPlOGLG00000012619, ORGLA01G0225500, ORGLA09G0129800, EPlOGLG00000033233, ORGLA01G0175500, EPlOGLG00000017076, ORGLA09G0005900, ORGLA05G0122100, EPlOGLG00000019537, ORGLA10G0049900, ORGLA07G0035500, EPlOGLG00000027029, ORGLA08G0053400, EPlOGLG00000002573, EPlOGLG00000026608, EPlOGLG00000037207, EPlOGLG00000011736, EPlOGLG00000004010, EPlOGLG00000010506, ORGLA11G0197900, EPlOGLG00000012573, EPlOGLG00000004348, EPlOGLG00000034445, EPlOGLG00000007349,
EPlOGLG00000036683, EPlOGLG00000031898, EPlOGLG00000026997, ORGLA01G0042400, EPlOGLG00000006678, ORGLA06G0113000, EPlOGLG00000015749, ORGLA11G0002800, EPlOGLG00000020830, EPlOGLG00000004182, EPlOGLG00000028583, EPlOGLG00000032604, EPlOGLG00000006468, EPlOGLG00000029144, EPlOGLG00000009079, EPlOGLG00000013242, ORGLA03G0403100, EPlOGLG00000006241, EPlOGLG00000018303, EPlOGLG00000002075, EPlOGLG00000008232, ORGLA07G0211900, ORGLA10G0044400, EPlOGLG00000016449, EPlOGLG00000006528,
ORGLA07G0002800, ORGLA11G0187300, ORGLA12G0117900, EPlOGLG00000012277, EPlOGLG00000018317, ORGLA02G0278900, EPlOGLG00000028435, EPlOGLG00000027353, ORGLA01G0117500, ORGLA12G0045800, EPlOGLG00000015945, EPlOGLG00000008737, ORGLA04G0280400, EPlOGLG00000020571, ORGLA05G0040100, EPlOGLG00000005217, EPlOGLG00000022770, EPlOGLG00000007049, ORGLA11G0130100, EPlOGLG00000024458, ORGLA03G0415100, EPlOGLG00000011756, ORGLA02G0035900, ORGLA03G0190700, EPlOGLG00000034591,
ORGLA02G0061200, ORGLA05G0088600, EPlOGLG00000020910, EPlOGLG00000040868, EPlOGLG00000038491, ORGLA11G0148900, EPlOGLG00000022940, EPlOGLG00000008455, ORGLA02G0321000, ORGLA09G0181000, EPlOGLG00000039716, EPlOGLG00000031349, EPlOGLG00000025096, EPlOGLG00000039029, EPlOGLG00000034764, EPlOGLG00000008034, ORGLA06G0192500, EPlOGLG00000026326, EPlOGLG00000009786, EPlOGLG00000037241, EPlOGLG00000029635, EPlOGLG00000023109, EPlOGLG00000025921, EPlOGLG00000019054, ORGLA04G0209400,
EPlOGLG00000035140, EPlOGLG00000031734, ORGLA03G0276600, ORGLA11G0221600, EPlOGLG00000025746, ORGLA01G0237600, EPlOGLG00000036182, ORGLA11G0155200, EPlOGLG00000005765, EPlOGLG00000035492, EPlOGLG00000013859, EPlOGLG00000028691, EPlOGLG00000021416, EPlOGLG00000028163, EPlOGLG00000001189, EPlOGLG00000000960, EPlOGLG00000033263, ORGLA01G0024400, ORGLA10G0123900, ORGLA09G0026200, EPlOGLG00000013293, ORGLA08G0176400, EPlOGLG00000017331, ORGLA01G0280700, EPlOGLG00000010999,
ORGLA01G0143400, EPlOGLG00000023221, EPlOGLG00000029357, ORGLA06G0238900, ORGLA04G0053400, ORGLA11G0158400, ORGLA03G0263900, ORGLA02G0147300, EPlOGLG00000019738, ORGLA01G0296500, EPlOGLG00000014735, EPlOGLG00000007565, EPlOGLG00000017886, EPlOGLG00000007253, EPlOGLG00000017856, EPlOGLG00000022828, ORGLA12G0057300, EPlOGLG00000008774, EPlOGLG00000009773, ORGLA10G0044900, EPlOGLG00000003403, EPlOGLG00000021929, EPlOGLG00000040834, EPlOGLG00000013537, ORGLA08G0100000,
ORGLA03G0006400, EPlOGLG00000030465, EPlOGLG00000026436, ORGLA05G0112500, EPlOGLG00000014977, EPlOGLG00000037338, EPlOGLG00000014234, EPlOGLG00000014867, EPlOGLG00000024897, EPlOGLG00000040621, EPlOGLG00000007955, ORGLA08G0032600, EPlOGLG00000010401, EPlOGLG00000007323, EPlOGLG00000040302, ORGLA09G0150100, ORGLA01G0050800, EPlOGLG00000028137, ORGLA12G0041700, EPlOGLG00000015048, EPlOGLG00000013946, EPlOGLG00000040551, EPlOGLG00000034539, EPlOGLG00000031291, EPlOGLG00000024385,
EPlOGLG00000011448, ORGLA11G0060300, EPlOGLG00000025755, EPlOGLG00000010487, ORGLA10G0092100, EPlOGLG00000009115, EPlOGLG00000040490, ORGLA06G0027900, ORGLA03G0001000, EPlOGLG00000006535, ORGLA01G0281300, EPlOGLG00000028950, ORGLA07G0196300, EPlOGLG00000023055, EPlOGLG00000022867, EPlOGLG00000014000, EPlOGLG00000022882, EPlOGLG00000001066, EPlOGLG00000021568, ORGLA02G0038600, ORGLA06G0127100, EPlOGLG00000005275, EPlOGLG00000002962, EPlOGLG00000007823, EPlOGLG00000038467,
ORGLA08G0032700, EPlOGLG00000005341, EPlOGLG00000012998, ORGLA03G0380200, EPlOGLG00000020426, ORGLA04G0216100, EPlOGLG00000022091, EPlOGLG00000010716, EPlOGLG00000020081, EPlOGLG00000023733, EPlOGLG00000014028, ORGLA01G0317900, ORGLA03G0339400, ORGLA11G0219200, EPlOGLG00000036660, ORGLA11G0004600, ORGLA10G0136400, ORGLA10G0019200, EPlOGLG00000040791, ORGLA03G0153100, EPlOGLG00000026420, EPlOGLG00000006409, ORGLA01G0224800, ORGLA11G0163500, EPlOGLG00000013900,
EPlOGLG00000021848, ORGLA07G0169100, EPlOGLG00000017288, EPlOGLG00000032072, ORGLA06G0085100, EPlOGLG00000040214, EPlOGLG00000025656, ORGLA06G0130100, EPlOGLG00000021968, EPlOGLG00000009426, EPlOGLG00000027695, EPlOGLG00000018550, EPlOGLG00000036399, EPlOGLG00000021321, EPlOGLG00000017244, ORGLA10G0025800, EPlOGLG00000021201, ORGLA02G0179000, ORGLA10G0037000, EPlOGLG00000009790, ORGLA12G0024800, EPlOGLG00000008871, EPlOGLG00000032703, EPlOGLG00000036574, EPlOGLG00000011123,
EPlOGLG00000024951, ORGLA06G0166900, ORGLA05G0086900, ORGLA01G0239400, EPlOGLG00000019614, EPlOGLG00000038560, ORGLA06G0225400, ORGLA06G0149900, EPlOGLG00000020187, EPlOGLG00000025288, ORGLA12G0083500, ORGLA12G0034000, EPlOGLG00000022575, ORGLA02G0270400, EPlOGLG00000014373, EPlOGLG00000035270, ORGLA05G0073400, ORGLA07G0050600, EPlOGLG00000020632, ORGLA01G0182600, EPlOGLG00000021399, ORGLA09G0143900, EPlOGLG00000013790, EPlOGLG00000026271, EPlOGLG00000014487,
EPlOGLG00000040928, EPlOGLG00000016916, ORGLA04G0014200, ORGLA07G0198800, ORGLA07G0196500, EPlOGLG00000037371, EPlOGLG00000004294, EPlOGLG00000040191, EPlOGLG00000039641, EPlOGLG00000003921, EPlOGLG00000016549, ORGLA01G0143800, ORGLA05G0034300, EPlOGLG00000015349, ORGLA02G0027600, EPlOGLG00000031226, EPlOGLG00000031423, EPlOGLG00000024285, EPlOGLG00000015508, ORGLA08G0225300, EPlOGLG00000008955, EPlOGLG00000024931, ORGLA08G0092300, ORGLA02G0257500, EPlOGLG00000029859,
EPlOGLG00000009342, ORGLA04G0194600, EPlOGLG00000026556, ORGLA02G0087600, ORGLA03G0029700, ORGLA06G0129300, EPlOGLG00000029214, EPlOGLG00000033673, ORGLA04G0191500, ORGLA02G0241000, EPlOGLG00000009419, EPlOGLG00000039818, ORGLA01G0387900, EPlOGLG00000021424, EPlOGLG00000009034, EPlOGLG00000004198, ORGLA05G0149900, EPlOGLG00000011157, ORGLA07G0028700, ORGLA03G0159900, EPlOGLG00000004984, ORGLA04G0061000, EPlOGLG00000040091, ORGLA07G0054100

Regulon: ORGLA04G0126700 targets
